Glycolysis / Gluconeogenesis - Helicobacter enhydrae
KEGG pathway het00010
Organism: Helicobacter enhydrae (Prokaryotes > Bacteria > Campylobacterota > Helicobacter)
Projected from a reference pathway through KEGG orthologs, so not all of it need apply to this organism.
Class: Metabolism > Carbohydrate metabolism

[Gluconeogenesis, oxaloacetate => fructose-6P (module M00003, partly present)]
Step 1: Oxaloacetate => Phosphoenolpyruvate. Reaction R00431 or R00726 or R00341. No gene is listed for this step.
Step 2: Phosphoenolpyruvate <=> 2-Phospho-D-glycerate. 2-Phospho-D-glycerate <=> Phosphoenolpyruvate + H2O (R00658, EC 4.2.1.11). Catalysed by enolase 1/2/3: BBW65_07500.
Step 3: 2-Phospho-D-glycerate <=> 3-Phospho-D-glycerate (R01518, EC 5.4.2.12). Catalysed by 2,3-bisphosphoglycerate-independent phosphoglycerate mutase: BBW65_03195.
Step 4: 3-Phospho-D-glycerate <=> 3-Phospho-D-glyceroyl phosphate. ATP + 3-Phospho-D-glycerate <=> ADP + 3-Phospho-D-glyceroyl phosphate (R01512, EC 2.7.2.3). Catalysed by phosphoglycerate kinase: BBW65_07725, BBW65_00110.
Step 5: 3-Phospho-D-glyceroyl phosphate <=> D-Glyceraldehyde 3-phosphate. D-Glyceraldehyde 3-phosphate + Orthophosphate + NAD+ <=> 3-Phospho-D-glyceroyl phosphate + NADH + H+ (R01061, EC 1.2.1.12). Catalysed by glyceraldehyde 3-phosphate dehydrogenase (phosphorylating): BBW65_07715, BBW65_00960, BBW65_00100.
Step 6: D-Glyceraldehyde 3-phosphate <=> Glycerone phosphate (R01015, EC 5.3.1.1). Catalysed by triosephosphate isomerase (TIM): BBW65_04540.
Step 7: Glycerone phosphate + D-Glyceraldehyde 3-phosphate <=> D-Fructose 1,6-bisphosphate. D-Fructose 1,6-bisphosphate <=> Glycerone phosphate + D-Glyceraldehyde 3-phosphate (R01068, EC 4.1.2.13). Catalysed by fructose-bisphosphate aldolase, class II: BBW65_01295.
Step 8: D-Fructose 1,6-bisphosphate => D-Fructose 6-phosphate. D-Fructose 1,6-bisphosphate + H2O <=> D-Fructose 6-phosphate + Orthophosphate (R00762, EC 3.1.3.11). Catalysed by fructose-1,6-bisphosphatase I: BBW65_06895.

[Further reactions]
- alpha-D-Glucose 6-phosphate <=> D-Fructose 6-phosphate (R13199, EC 5.3.1.9). Catalysed by glucose-6-phosphate isomerase: BBW65_07720, BBW65_00105.
- Pyruvate <=> Acetyl-CoA. 2 Reduced ferredoxin + Acetyl-CoA + CO2 + 2 H+ <=> 2 Oxidized ferredoxin + Pyruvate + CoA (R01196, EC 1.2.7.1, 1.2.7.11). Catalysed by pyruvate ferredoxin oxidoreductase alpha subunit: BBW65_00545; pyruvate ferredoxin oxidoreductase beta subunit: BBW65_00550; pyruvate ferredoxin oxidoreductase delta subunit: porD (BBW65_00540); pyruvate ferredoxin oxidoreductase gamma subunit: porC (BBW65_00535); 2-oxoglutarate/2-oxoacid ferredoxin oxidoreductase subunit alpha: BBW65_02565; 2-oxoglutarate/2-oxoacid ferredoxin oxidoreductase subunit beta: BBW65_02560.
- alpha-D-Glucose 6-phosphate <=> beta-D-Glucose 6-phosphate (R02739, EC 5.3.1.9). Catalysed by glucose-6-phosphate isomerase: BBW65_07720, BBW65_00105.
- alpha-D-Glucose 6-phosphate <=> beta-D-Fructose 6-phosphate (R02740, EC 5.3.1.9). Catalysed by glucose-6-phosphate isomerase: BBW65_07720, BBW65_00105.
- Pyruvate <=> Phosphoenolpyruvate. ATP + Pyruvate + H2O <=> AMP + Phosphoenolpyruvate + Orthophosphate (R00199, EC 2.7.9.2). Catalysed by pyruvate, water dikinase: BBW65_06095.
- Ethanol <=> Acetaldehyde. Ethanol + NADP+ <=> Acetaldehyde + NADPH + H+ (R00746, EC 1.1.1.2). Catalysed by alcohol dehydrogenase (NADP+): BBW65_06710, BBW65_06720.
- D-Glucose 1-phosphate <=> alpha-D-Glucose 6-phosphate (R00959, EC 5.4.2.2). Catalysed by phosphomannomutase / phosphoglucomutase: BBW65_02110.

[Modules complete in this genome]
- Pyruvate oxidation, pyruvate => acetyl-CoA (M00307)
